Proline biosynthesis in Sediminicoccus rosea KRV36

Genome GCF_023243115.1 (Alphaproteobacteria); 4 of 4 orthologous groups present.

- ProB, Glutamate 5-kinase (COG0263; EC 2.7.2.11): LHU95_RS01685 (WP_248709647.1, 377 aa)
  L-glutamate + ATP = L-glutamyl 5-phosphate + ADP
- ProA, Gamma-glutamyl phosphate reductase (COG0014; EC 1.2.1.41): LHU95_RS05230 (WP_248710325.1, 421 aa)
  L-glutamate 5-semialdehyde + phosphate + NADP(+) = L-glutamyl 5-phosphate + NADPH + H(+)
- ProC, Pyrroline-5-carboxylate reductase (COG0345; EC 1.5.1.2): LHU95_RS18460 (WP_248708417.1, 272 aa)
  (1) L-proline + NAD(+) = (S)-1-pyrroline-5-carboxylate + NADH + 2 H(+). (2) L-proline + NADP(+) = (S)-1-pyrroline-5-carboxylate + NADPH + 2 H(+)
- OCDMu, Ornithine cyclodeaminase (COG2423; EC 4.3.1.12): LHU95_RS19700 (WP_248708655.1, 303 aa)
  L-ornithine = L-proline + NH4(+)
